Organism: Eucalyptus grandis
Source: MapMan bin assignment (PLAZA 5.0)

Genes assigned to this bin (1):
- LOC104443014 (uncharacterized LOC104443014)

MapMan bin: RNA processing > organelle machinery > RNA modification > C-to-U RNA editing > PPR-type RNA editing factor activities > RNA editing factor (AHG11)
Identifier: 16.11.3.3.4.19
Parent bin: RNA processing > organelle machinery > RNA modification > C-to-U RNA editing > PPR-type RNA editing factor activities
